L-kynurenine degradation in Bradyrhizobium jicamae

Class: Amino-acid degradation. Proteins placed by automatic annotation (unreviewed entries).

Sub-pathway: L-alanine and anthranilate from L-kynurenine
Step 1 of 1: kynureninase (EC 3.7.1.3). Genes: kynU (CQ12_16250, A0A0R3M4V9)
  3-hydroxy-L-kynurenine + H2O = 3-hydroxyanthranilate + L-alanine + H(+) [RHEA:25143]
  L-kynurenine + H2O = anthranilate + L-alanine + H(+) [RHEA:16813]
